FAD biosynthesis in Clostridium liquoris

Class: Cofactor biosynthesis. Proteins placed by automatic annotation (unreviewed entries).

Sub-pathway: FAD from FMN
Step 1 of 1: FAD synthase (EC 2.7.7.2); riboflavin kinase (EC 2.7.1.26). Genes: ribF (CLLI_04110, A0A2T0B8U3)
  FMN + ATP + H(+) = FAD + diphosphate [RHEA:17237]
  riboflavin + ATP = FMN + ADP + H(+) [RHEA:14357]
